Glycolysis/gluconeogenesis in Alkalibaculum bacchi DSM 22112 Ga0244545 101
Subsystem of AGORA2 Alkalibaculum bacchi DSM 22112 Ga0244545 101, a genome-scale metabolic model of Alkalibaculum bacchi DSM 22112 Ga0244545 101, version 2.01. It holds 24 reactions and 26 genes.

- Acetate + ATP + CoA → Acetyl-CoA + AMP + Diphosphate in the cytosol. Acetyl Coenzyme A Synthetase (EC 6.2.1.1), no gene assigned. Rhea 23179; KEGG R00235; MetaNetX MNXR95413.
- S-Acetyldihydrolipoamide + CoA ⇌ Acetyl-CoA + dihydrolipoamide in the cytosol. pyruvate dehydrogenase (dihydrolipoamide) reversible (EC 2.3.1.12), encoded by DES36_RS06895 or (DES36_RS01500 or DES36_RS01280). MetaNetX MNXR55828.
- dihydrolipoamide + NAD+ → H+ + lipoamide + NADH in the cytosol. pyruvate dehydrogenase (dihydrolipoamide dehydrogenase) (EC 1.8.1.4), encoded by DES36_RS01275 or (DES36_RS01495 or DES36_RS06890). MetaNetX MNXR55548.
- Ethanol + NAD+ ⇌ Acetaldehyde + H+ + NADH in the cytosol. alcohol dehydrogenase (ethanol) (EC 1.1.1.1, 1.1.1.71), encoded by DES36_RS00250 or DES36_RS06680. Rhea 25293; KEGG R00754; MetaNetX MNXR95725.
- D-Glycerate 2-phosphate ⇌ H2O + Phosphoenolpyruvate in the cytosol. Enolase (EC 4.2.1.11), encoded by DES36_RS02275. Rhea 10167; KEGG R00658; MetaNetX MNXR97932.
- ADP + H+ + Phosphoenolpyruvate → ATP + Pyruvate in the cytosol. Pyruvate Kinase (EC 2.7.1.40), encoded by DES36_RS09380. Rhea 18160; KEGG R00200; MetaNetX MNXR103371.
- ATP + phosphate + Pyruvate → AMP + H+ + Phosphoenolpyruvate + Diphosphate in the cytosol. Pyruvate,phosphate dikinase. (EC 2.7.9.1), encoded by DES36_RS01640. MetaNetX MNXR4389.
- ATP + H2O + Pyruvate → AMP + 2 H+ + Phosphoenolpyruvate + phosphate in the cytosol. phosphoenolpyruvate synthase (EC 2.7.9.2), encoded by DES36_RS02220. MetaNetX MNXR4414.
- ATP + D-Fructose 1-phosphate → ADP + D-Fructose 1,6-bisphosphate + H+ in the cytosol. fructose-1-phosphate kinase (EC 2.7.1.56), encoded by unknown gene and DES36_RS12850. MetaNetX MNXR2301.
- D-Fructose 1,6-bisphosphate ⇌ Dihydroxyacetone phosphate + Glyceraldehyde 3-phosphate in the cytosol. Fructose-Bisphosphate Aldolase (EC 4.1.2.13), encoded by DES36_RS00520 or DES36_RS06795. Rhea 14732; KEGG R01068; MetaNetX MNXR99459.
- Dihydroxyacetone phosphate ⇌ Glyceraldehyde 3-phosphate in the cytosol. Triose-Phosphate Isomerase (EC 5.3.1.1), encoded by DES36_RS02285. KEGG R01015; MetaNetX MNXR104918.
- Glyceraldehyde 3-phosphate + NAD+ + phosphate ⇌ 3-Phospho-D-glyceroyl phosphate + H+ + NADH in the cytosol. Glyceraldehyde-3-Phosphate Dehydrogenase (EC 1.2.1.12, 1.2.1.59), encoded by DES36_RS02295 or DES36_RS02305. Rhea 10303; KEGG R01061; MetaNetX MNXR100040.
- 3-Phospho-D-glycerate + ATP ⇌ 3-Phospho-D-glyceroyl phosphate + ADP in the cytosol. Phosphoglycerate Kinase (EC 2.7.2.3), encoded by DES36_RS02290. Rhea 14804; KEGG R01512; MetaNetX MNXR102538.
- D-Fructose 1,6-bisphosphate + H2O → D-Fructose 6-phosphate + phosphate in the cytosol. Fructose-Bisphosphatase (EC 3.1.3.11), encoded by DES36_RS03890. MetaNetX MNXR99465.
- beta-D-glucose 6-phosphate ⇌ D-Fructose 6-phosphate in the cytosol. beta-D-Glucose 6-phosphate ketol-isomerase (EC 5.3.1.9), encoded by DES36_RS00085. MetaNetX MNXR82946.
- ATP + D-Fructose 6-phosphate → ADP + D-Fructose 1,6-bisphosphate + H+ in the cytosol. Phosphofructokinase (EC 2.7.1.11), encoded by DES36_RS09375. MetaNetX MNXR102507.
- D-Glucose 6-phosphate ⇌ D-Fructose 6-phosphate in the cytosol. Glucose-6-Phosphate Isomerase (EC 5.3.1.9), encoded by DES36_RS00085. MetaNetX MNXR102535.
- ATP + D-Glucose 1-phosphate + H+ → ADP alpha-D-glucoside(2-) + Diphosphate in the cytosol. glucose-1-phosphate adenylyltransferase (EC 2.7.7.27), encoded by DES36_RS01350 and DES36_RS01345. MetaNetX MNXR33815.
- ATP + D-glucose → ADP + D-Glucose 6-phosphate + H+ in the cytosol. Hexokinase (D-Glucose:ATP) (EC 2.7.1.1, 2.7.1.2), encoded by DES36_RS07560. Rhea 17828; KEGG R00299; MetaNetX MNXR100612.
- D-Glucose 6-phosphate ⇌ beta-D-glucose 6-phosphate in the cytosol. alpha-D-Glucose 6-phosphate ketol-isomerase (EC 5.3.1.9), encoded by DES36_RS00085. MetaNetX MNXR69084.
- D-Glucose 1-phosphate ⇌ D-Glucose 6-phosphate in the cytosol. Phosphoglucomutase (EC 5.4.2.2, 5.4.2.5, 5.4.2.8), no gene assigned. KEGG R08639; MetaNetX MNXR102548.
- ATP + beta D-glucose → ADP + beta-D-glucose 6-phosphate + H+ in the cytosol. ATPD-glucose 6-phosphotransferase (EC 2.7.1.1), encoded by DES36_RS07560. MetaNetX MNXR5673.
- ATP + D-Tagatose 6-phosphate → ADP + H+ + D-Tagatose 1,6-biphosphate in the cytosol. Phosphofructokinase (EC 2.7.1.11), encoded by (DES36_RS12850 and unknown gene) or DES36_RS09375. MetaNetX MNXR4173.
- D-Glycerate 2-phosphate ⇌ 3-Phospho-D-glycerate in the cytosol. Phosphoglycerate Mutase (EC 5.4.2.1, 5.4.2.11, 5.4.2.12), encoded by DES36_RS02280. Rhea 15904; KEGG R01518; MetaNetX MNXR102547.

Genes: DES36_RS00250, DES36_RS06680, DES36_RS02275, DES36_RS00520, DES36_RS06795, DES36_RS03890, DES36_RS12850, DES36_RS00085, DES36_RS02295, DES36_RS02305, DES36_RS01350, DES36_RS01345, DES36_RS07560, DES36_RS06895, DES36_RS01500, DES36_RS01280, DES36_RS01275, DES36_RS01495, DES36_RS06890, DES36_RS09375, DES36_RS02290, DES36_RS02280, DES36_RS01640, DES36_RS02220, DES36_RS09380, DES36_RS02285